7,8-dihydroneopterin triphosphate biosynthesis in Pseudotabrizicola algicola

Class: Cofactor biosynthesis. Proteins placed by automatic annotation (unreviewed entries).

Sub-pathway: 7,8-dihydroneopterin triphosphate from GTP
Step 1 of 1: GTP cyclohydrolase I (EC 3.5.4.16). Genes: folE2 (G3572_04965, A0A6B3RMQ2)
  GTP + H2O = 7,8-dihydroneopterin 3'-triphosphate + formate + H(+) [RHEA:17473]
